# Sulfoquinovose metabolism - Geitlerinema sp. PCC 7407
KEGG pathway gei00566
Organism: Geitlerinema sp. PCC 7407 (Prokaryotes > Bacteria > Cyanobacteriota > Geitlerinema)
Projected from a reference pathway through KEGG orthologs, so not all of it need apply to this organism.
Only part of this genome's gene assignments is listed here.

Sulfoquinovosyldiacylglycerol (SQDG) biosynthesis, glucose-1P => SQDG (module M01048, partly present)
(1) D-Glucose 1-phosphate => UDP-glucose. UTP + D-Glucose 1-phosphate <=> Diphosphate + UDP-glucose (R00289, EC 2.7.7.9). Catalysed by UTP---glucose-1-phosphate uridylyltransferase: GEI7407_0275.
(2) UDP-glucose => UDP-6-sulfoquinovose. UDP-glucose + Sulfite <=> UDP-6-sulfoquinovose + H2O (R05775, EC 3.13.1.1). Catalysed by UDP-sulfoquinovose synthase: GEI7407_0660.
(3) UDP-6-sulfoquinovose + 1,2-Diacyl-sn-glycerol => Sulfoquinovosyldiacylglycerol. Reaction R06867.

Further reactions
  (2R)-3-Sulfolactate <=> 3-Sulfopyruvate. (2R)-3-Sulfolactate + NAD+ <=> 3-Sulfopyruvate + NADH + H+ (R07136, EC 1.1.1.37). Catalysed by malate dehydrogenase: GEI7407_3380.
